Novobiocin biosynthesis - Pedobacter aquae
KEGG pathway pej00401
Organism: Pedobacter aquae (Prokaryotes > Bacteria > Bacteroidota > Pedobacter)
Derived from the reference map by orthology, which does not show that the pathway is active here.
Class: Metabolism > Biosynthesis of other secondary metabolites

Reactions
L-Tyrosine <=> 3-(4-Hydroxyphenyl)pyruvate. L-Tyrosine + 2-Oxoglutarate <=> 3-(4-Hydroxyphenyl)pyruvate + L-Glutamate (R00734, EC 2.6.1.1, 2.6.1.9). Catalysed by aspartate aminotransferase: FYC62_07245, FYC62_07100, FYC62_11840; histidinol-phosphate aminotransferase: hisC (FYC62_06980).
